Organism: Brassica rapa
Source: MapMan bin assignment (PLAZA 5.0)

Chaperone component (2):
BraA03t12501Z, BraA10t44245Z

Membrane anchor component PEX3 (3):
BraA03t13213Z, BraA01t03699Z, BraA06t23631Z

PEX3-recruiting component PEX16 (2):
BraA03t11735Z, BraA05t19537Z

MapMan bin: Protein translocation > peroxisome > PEX19 insertion system
Identifier: 23.4.2
Parent bin: Protein translocation > peroxisome
Child terms with annotated genes: Protein translocation > peroxisome > PEX19 insertion system > chaperone component PEX19 (2); Protein translocation > peroxisome > PEX19 insertion system > membrane anchor component PEX3 (3); Protein translocation > peroxisome > PEX19 insertion system > PEX3-recruiting component PEX16 (2)
